Chorismate biosynthesis in Candidatus Thiodiazotropha endolucinida

Class: Metabolic intermediate biosynthesis. Proteins placed by automatic annotation (unreviewed entries).

Sub-pathway: chorismate from D-erythrose 4-phosphate and phosphoenolpyruvate
Step 1 of 7: 3-deoxy-7-phosphoheptulonate synthase (EC 2.5.1.54). Genes: aroG (CODIS_32590, A0A7Z0VIZ0), aroF (CODIS_09180, A0A7Z1AH77)
  D-erythrose 4-phosphate + phosphoenolpyruvate + H2O = 7-phospho-2-dehydro-3-deoxy-D-arabino-heptonate + phosphate [RHEA:14717]
Step 2 of 7: 3-dehydroquinate synthase (EC 4.2.3.4). Genes: aroB (CODIS_04540, A0A7Z0VPF0)
  7-phospho-2-dehydro-3-deoxy-D-arabino-heptonate = 3-dehydroquinate + phosphate [RHEA:21968]
Step 3 of 7: 3-dehydroquinate dehydratase (EC 4.2.1.10). Genes: aroQ (CODIS_17040, A0A7Z0VLN1)
  3-dehydroquinate = 3-dehydroshikimate + H2O [RHEA:21096]
Step 4 of 7: shikimate dehydrogenase (NADP(+)) (EC 1.1.1.25). Genes: aroE (CODIS_23430, A0A7Z0VKQ7)
  shikimate + NADP(+) = 3-dehydroshikimate + NADPH + H(+) [RHEA:17737]
Step 5 of 7: shikimate kinase (EC 2.7.1.71). Genes: aroK (CODIS_04530, A0A7Z0VPG2)
  shikimate + ATP = 3-phosphoshikimate + ADP + H(+) [RHEA:13121]
Step 6 of 7: 3-phosphoshikimate 1-carboxyvinyltransferase (EC 2.5.1.19). Genes: aroA (CODIS_27890, A0A7Z1AEI1)
  3-phosphoshikimate + phosphoenolpyruvate = 5-O-(1-carboxyvinyl)-3-phosphoshikimate + phosphate [RHEA:21256]
Step 7 of 7: chorismate synthase (EC 4.2.3.5). Genes: aroC (CODIS_31440, A0A7Z0VJY5)
  5-O-(1-carboxyvinyl)-3-phosphoshikimate = chorismate + phosphate [RHEA:21020]
